Carbohydrate-active enzymes of one genome, by CAZy family (locus or protein name [GenBank protein]).
Glycoside Hydrolases (GH) in 63 proteins; GlycosylTransferases (GT) in 23 proteins; Polysaccharide Lyases (PL) in 4 proteins; Carbohydrate Esterases (CE) in 2 proteins; Auxiliary Activitys (AA) in 2 proteins; Carbohydrate-Binding Modules (CBM) in 13 proteins

GH1
  IGJ76_002082 [XUB32165.1]
  IGJ76_000662 [XUB30775.1]
  IGJ76_001283 [XUB31376.1]
  IGJ76_001102 [XUB31195.1]
  IGJ76_001878 [XUB31967.1]
  IGJ76_001898 [XUB31987.1]
  IGJ76_000824 [XUB30917.1]
  IGJ76_000452 [XUB30569.1]
  IGJ76_002124 [XUB32207.1]
  IGJ76_002225 [XUB32307.1]
  IGJ76_001373 [XUB31466.1]
GH2
  IGJ76_001395 [XUB31488.1]
  IGJ76_001394 [XUB31487.1]
GH3
  IGJ76_001428 [XUB31521.1]
  IGJ76_001405 [XUB31498.1]
  IGJ76_001897 [XUB31986.1]
GH4
  IGJ76_000542 [XUB30659.1]
  IGJ76_000268 [XUB30388.1]
  IGJ76_000660 [XUB30773.1]
GH13
  IGJ76_001432 [XUB31525.1]
  IGJ76_000389 [XUB30509.1]
  IGJ76_001368 [XUB31461.1]
  IGJ76_000319 [XUB30439.1]
  IGJ76_001218 [XUB31311.1]
GH16
  IGJ76_000264 [XUB30384.1]
GH18
  IGJ76_000523 [XUB30640.1]
  IGJ76_000755 [XUB30868.1]
GH18+CBM12
  IGJ76_002051 [XUB32134.1]
GH18+CBM5+CBM5
  IGJ76_001504 [XUB31597.1]
GH20
  IGJ76_001351 [XUB31444.1]
GH23
  IGJ76_001171 [XUB31264.1]
  IGJ76_000049 [XUB30169.1]
  IGJ76_000842 [XUB30935.1]
GH32
  IGJ76_001225 [XUB31318.1]
GH35
  IGJ76_002151 [XUB32234.1]
  IGJ76_002257 [XUB32338.1]
GH38
  IGJ76_002350 [XUB32428.1]
  IGJ76_001221 [XUB31314.1]
  IGJ76_000258 [XUB30378.1]
  IGJ76_000521 [XUB30638.1]
GH42
  IGJ76_001108 [XUB31201.1]
GH65
  IGJ76_000355 [XUB30475.1]
GH73
  IGJ76_001644 [XUB31736.1]
  IGJ76_000460 [XUB30577.1]
  IGJ76_000384 [XUB30504.1]
GH73+CBM50
  IGJ76_001499 [XUB31592.1]
GH73+CBM50+CBM50+CBM50+CBM50+CBM50+CBM50
  IGJ76_002365 [XUB32443.1]
GH85+CBM32
  IGJ76_001887 [XUB31976.1]
GH88
  IGJ76_000230 [XUB30350.1]
  IGJ76_002256 [XUB32337.1]
  IGJ76_001114 [XUB31207.1]
  IGJ76_002149 [XUB32232.1]
GH92
  IGJ76_002353 [XUB32431.1]
GH94
  IGJ76_001427 [XUB31520.1]
GH125
  IGJ76_002351 [XUB32429.1]
  IGJ76_000522 [XUB30639.1]
GH154
  IGJ76_001113 [XUB31206.1]
  IGJ76_002259 [XUB32340.1]
GH170
  IGJ76_000476 [XUB30593.1]
  IGJ76_002120 [XUB32203.1]
  IGJ76_001514 [XUB31607.1]
GHnc
  IGJ76_001951 [XUB32038.1]
GT2
  IGJ76_000942 [XUB31035.1]
  IGJ76_001752 [XUB31843.1]
  IGJ76_001770 [XUB31861.1]
  IGJ76_000240 [XUB30360.1]
  IGJ76_002177 [XUB32260.1]
  IGJ76_001768 [XUB31859.1]
  IGJ76_001756 [XUB31847.1]
  IGJ76_000998 [XUB31091.1]
  IGJ76_001606 [XUB31698.1]
GT2+GT2
  IGJ76_001758 [XUB31849.1]
GT4
  IGJ76_002043 [XUB32126.1]
  IGJ76_001700 [XUB31791.1]
  IGJ76_001701 [XUB31792.1]
GT26
  IGJ76_002049 [XUB32132.1]
GT28
  IGJ76_001801 [XUB31891.1]
GT51
  IGJ76_000653 [XUB30766.1]
  IGJ76_001490 [XUB31583.1]
  IGJ76_002347 [XUB32425.1]
GT119
  IGJ76_001588 [XUB31680.1]
  IGJ76_002172 [XUB32255.1]
  IGJ76_001214 [XUB31307.1]
  IGJ76_001215 [XUB31308.1]
GTnc
  IGJ76_001769 [XUB31860.1]
PL8
  IGJ76_002157 [XUB32240.1]
PL12
  IGJ76_000234 [XUB30354.1]
  IGJ76_002150 [XUB32233.1]
PL33
  IGJ76_001110 [XUB31203.1]
CE4
  IGJ76_000944 [XUB31037.1]
CE9
  IGJ76_001654 [XUB31746.1]
AA10
  IGJ76_001521 [XUB31614.1]
  IGJ76_002053 [XUB32136.1]
CBM34+GH13
  IGJ76_001416 [XUB31509.1]
CBM50
  IGJ76_001551 [XUB31643.1]
  IGJ76_002042 [XUB32125.1]
  IGJ76_000861 [XUB30954.1]
  IGJ76_000417 [XUB30534.1]
  IGJ76_000940 [XUB31033.1]
CBMnc
  IGJ76_000901 [XUB30994.1]
CBMnc+CBMnc
  IGJ76_002416 [XUB32466.1]

This is Enterococcus sp. DIV0175.